Organism: Mycolicibacterium confluentis. Proteins placed by automatic annotation (unreviewed entries).

Member: apolipoprotein N-acyltransferase (EC 2.3.1.269). Genes: lnt (MCNF_23770, A0A7I7XYA5)
  N-terminal S-1,2-diacyl-sn-glyceryl-L-cysteinyl-[lipoprotein] + a glycerophospholipid = N-acyl-S-1,2-diacyl-sn-glyceryl-L-cysteinyl-[lipoprotein] + a 2-acyl-sn-glycero-3-phospholipid + H(+) [RHEA:48228]

Pathway: lipoprotein biosynthesis (N-acyl transfer) (protein modification) in Mycolicibacterium confluentis.
